DUMP biosynthesis in Stakelama sediminis

Class: Pyrimidine metabolism. Proteins placed by automatic annotation (unreviewed entries).

Sub-pathway: dUMP from dCTP (dUTP route)
Step 1 of 2: dCTP deaminase (EC 3.5.4.13). Genes: dcd (FHR23_001772, A0A840YZ82)
  dCTP + H2O + H(+) = dUTP + NH4(+) [RHEA:22680]
Step 2 of 2: dUTP diphosphatase (EC 3.6.1.23). Genes: dut (FHR23_000249, A0A840YUS9)
  dUTP + H2O = dUMP + diphosphate + H(+) [RHEA:10248]
